Organism: Neophocaena asiaeorientalis asiaeorientalis. Proteins placed by automatic annotation (unreviewed entries).

Member: molybdopterin-synthase adenylyltransferase (EC 2.7.7.80); molybdopterin synthase sulfurtransferase (EC 2.8.1.11). Genes: LOC112393157 (A0A341APA8)
  [molybdopterin-synthase sulfur-carrier protein]-C-terminal Gly-Gly + ATP + H(+) = [molybdopterin-synthase sulfur-carrier protein]-C-terminal Gly-Gly-AMP + diphosphate [RHEA:43616]
  [molybdopterin-synthase sulfur-carrier protein]-C-terminal Gly-Gly-AMP + S-sulfanyl-L-cysteinyl-[cysteine desulfurase] + AH2 = [molybdopterin-synthase sulfur-carrier protein]-C-terminal-Gly-aminoethanethioate + L-cysteinyl-[cysteine desulfurase] + A + AMP + 2 H(+) [RHEA:48612]
Member: molybdopterin synthase sulfurtransferase (EC 2.8.1.11); molybdopterin-synthase adenylyltransferase (EC 2.7.7.80). Genes: MOCS3 (A0A341BVX3)
  [molybdopterin-synthase sulfur-carrier protein]-C-terminal Gly-Gly-AMP + S-sulfanyl-L-cysteinyl-[cysteine desulfurase] + AH2 = [molybdopterin-synthase sulfur-carrier protein]-C-terminal-Gly-aminoethanethioate + L-cysteinyl-[cysteine desulfurase] + A + AMP + 2 H(+) [RHEA:48612]
  [molybdopterin-synthase sulfur-carrier protein]-C-terminal Gly-Gly + ATP + H(+) = [molybdopterin-synthase sulfur-carrier protein]-C-terminal Gly-Gly-AMP + diphosphate [RHEA:43616]
Member: tRNA carboxymethyluridine synthase (EC 2.3.1.311). Genes: ELP3 (A0A341D965)
  uridine(34) in tRNA + acetyl-CoA + S-adenosyl-L-methionine + H2O = 5-(carboxymethyl)uridine(34) in tRNA + 5'-deoxyadenosine + L-methionine + CoA + 2 H(+) [RHEA:61020]
Other members. Genes: ELP5 (A0A341A927), CTU2 (A0A341AL67), ELP6 (A0A341BYG5), ELP4 (A0A341C097), ELP1 (A0A341C527), URM1 (A0A341CUN5), ELP2 (A0A341CYS9)

Pathway: 5-methoxycarbonylmethyl-2-thiouridine-tRNA biosynthesis (trna modification) in Neophocaena asiaeorientalis asiaeorientalis.
